Organism: Pelovirga terrestris. Proteins placed by automatic annotation (unreviewed entries).

Sub-pathway: dUMP from dCTP
Step 1 of 1: dCTP deaminase (dUMP-forming) (EC 3.5.4.30). Genes: dcd (ICT70_11980, A0A8J6QP30)
  dCTP + 2 H2O = dUMP + NH4(+) + diphosphate [RHEA:19205]

Sub-pathway: dUMP from dCTP (dUTP route)
Step 2 of 2: dUTP diphosphatase (EC 3.6.1.23). Genes: dut (ICT70_01265, A0A8J6R4K5)
  dUTP + H2O = dUMP + diphosphate + H(+) [RHEA:10248]

Pathway: dUMP biosynthesis (pyrimidine metabolism) in Pelovirga terrestris.
